MapMan bin: RNA biosynthesis > RNA polymerase II-dependent transcription > transcription co-activation > MEDIATOR complex > head module > component MED17
Species: Punica granatum
Database: MapMan bin assignment (PLAZA 5.0)
Identifier: 15.3.4.4.1.4
Parent bin: RNA biosynthesis > RNA polymerase II-dependent transcription > transcription co-activation > MEDIATOR complex > head module

Genes assigned to this bin (1):
- PGR102G3358
